Transferases: glycosyltransferases (EC 2.4) in the metabolic network rhea_GLOVI of Gloeobacter violaceus (strain ATCC 29082 / PCC 7421)

- ATP phosphoribosyltransferase: diphosphate + 1-(5-phospho-beta-D-ribosyl)-ATP <=> 5-phospho-alpha-D-ribose 1-diphosphate + ATP [generic compartment 1]. Genes: glr3383. EC 2.4.2.17
- starch synthase: [(1->4)-alpha-D-glucosyl](n) + ADP-alpha-D-glucose <=> [(1->4)-alpha-D-glucosyl](n+1) + ADP [generic compartment 1]. Genes: glgA. EC 2.4.1.21
- tRNA-guanosine(34) preQ1 transglycosylase: guanosine(34) in tRNA + 7-aminomethyl-7-carbaguanine <=> 7-aminomethyl-7-carbaguanosine(34) in tRNA + guanine [generic compartment 1]. Genes: glr0802. EC 2.4.2.29
- S-adenosylmethionine:tRNA ribosyltransferase-isomerase: 7-aminomethyl-7-carbaguanosine(34) in tRNA + S-adenosyl-L-methionine <=> epoxyqueuosine(34) in tRNA + adenine + L-methionine [generic compartment 1]. Genes: glr3587. EC 2.4.99.17
- S-methyl-5'-thioadenosine phosphorylase: S-methyl-5'-thioadenosine + phosphate <=> 5-(methylsulfanyl)-alpha-D-ribose 1-phosphate + adenine [generic compartment 1]. Genes: gll2424. EC 2.4.2.28
- adenine phosphoribosyltransferase: diphosphate + AMP <=> 5-phospho-alpha-D-ribose 1-diphosphate + adenine [generic compartment 1]. Genes: apt. EC 2.4.2.7
- anthranilate phosphoribosyltransferase: diphosphate + N-(5-phospho-beta-D-ribosyl)anthranilate <=> 5-phospho-alpha-D-ribose 1-diphosphate + anthranilate [generic compartment 1]. Genes: gll2795. EC 2.4.2.18
- undecaprenyldiphospho-muramoylpentapeptide beta-N-acetylglucosaminyltransferase: UDP + di-trans,octa-cis-undecaprenyl diphospho-[N-acetyl-alpha-D-glucosaminyl-(1->4)]-N-acetyl-alpha-D-muramoyl-L-alanyl-D-glutamyl-meso-2,6-diaminopimeloyl-D-alanyl-D-alanine + H(+) <=> UDP-N-acetyl-alpha-D-glucosamine + di-trans,octa-cis-undecaprenyl diphospho-N-acetyl-alpha-D-muramoyl-L-alanyl-D-glutamyl-meso-2,6-diaminopimeloyl-D-alanyl-D-alanine [generic compartment 1]. Genes: gll1671. EC 2.4.1.227
